Phytoene biosynthesis in Cryobacterium cryoconiti

Class: Carotenoid biosynthesis. Proteins placed by automatic annotation (unreviewed entries).

Other members. Genes: E3T49_02080 (A0A4Y8JZS4)
